TRNA-queuosine biosynthesis in Thermanaerovibrio velox DSM 12556

Class: tRNA modification. Proteins placed by automatic annotation (unreviewed entries).

Member: tRNA-guanosine(34) preQ1 transglycosylase (EC 2.4.2.29). Genes: tgt (TheveDRAFT_0569, H0UQH5)
  7-aminomethyl-7-carbaguanine + guanosine(34) in tRNA = 7-aminomethyl-7-carbaguanosine(34) in tRNA + guanine [RHEA:24104]
Member: S-adenosylmethionine:tRNA ribosyltransferase-isomerase (EC 2.4.99.17). Genes: queA (TheveDRAFT_0911, H0URV8)
  7-aminomethyl-7-carbaguanosine(34) in tRNA + S-adenosyl-L-methionine = epoxyqueuosine(34) in tRNA + adenine + L-methionine + 2 H(+) [RHEA:32155]
Member: epoxyqueuosine reductase (EC 1.17.99.6). Genes: TheveDRAFT_0638 (H0UQW8)
  epoxyqueuosine(34) in tRNA + AH2 = queuosine(34) in tRNA + A + H2O [RHEA:32159]
